FAD biosynthesis in Helicobacter hepaticus ATCC 51449

Class: Cofactor biosynthesis. Proteins placed by automatic annotation (unreviewed entries).

Sub-pathway: FAD from FMN
Step 1 of 1: FAD synthase (EC 2.7.7.2); riboflavin kinase (EC 2.7.1.26). Genes: ribF (HH_0518, Q7VIT6)
  FMN + ATP + H(+) = FAD + diphosphate [RHEA:17237]
  riboflavin + ATP = FMN + ADP + H(+) [RHEA:14357]
